EMBL GEMs Pediococcus ethanolidurans DSM 22301: Arginine and proline metabolism
Organism: Pediococcus ethanolidurans DSM 22301
8 reactions and 7 genes.
The model file names no subsystems; reactions are grouped by the subsystem or pathway that their identifiers have in BiGG, VMH, KEGG or MetaCyc, so a group may be only a fragment of its pathway.

1. 4-aminobutyrate transaminase (ABTA), EC 2.6.1.19
   4-Aminobutanoate + 2-Oxoglutarate → L-Glutamate + Succinic semialdehyde  (cytosol)
   Genes: WP_057807332.1

2. Glutamate 5-kinase (GLU5K), EC 2.7.2.11
   ATP + L-Glutamate → ADP + L-Glutamate 5-phosphate  (cytosol)
   Genes: WP_057805875.1

3. Glutamate-5-semialdehyde dehydrogenase (G5SD), EC 1.2.1.41
   L-Glutamate 5-phosphate + H+ + NADPH → L-Glutamate 5-semialdehyde + NADP+ + Phosphate  (cytosol)
   Genes: WP_057805873.1

4. L-glutamate 5-semialdehyde dehydratase (spontaneous) (G5SADs)
   L-Glutamate 5-semialdehyde → 1-Pyrroline-5-carboxylate + H+ + H2O  (cytosol)
   Genes: none (spontaneous)

5. Pyrroline-5-carboxylate reductase (P5CR), EC 1.5.1.2
   1-Pyrroline-5-carboxylate + 2 H+ + NADPH → NADP+ + L-Proline  (cytosol)
   Genes: WP_057805684.1

6. Succinate-semialdehyde dehydrogenase (NAD) (SSALx), EC 1.2.1.24
   H2O + NAD+ + Succinic semialdehyde → 2 H+ + NADH + Succinate  (cytosol)
   Genes: WP_057806816.1

7. Succinate-semialdehyde dehydrogenase (NADP) (SSALy), EC 1.2.1.79
   H2O + NADP+ + Succinic semialdehyde → 2 H+ + NADPH + Succinate  (cytosol)
   Genes: WP_057806816.1

8. Carbamoyl-phosphate synthase (glutamine-hydrolysing) (CBPS), EC 6.3.5.5
   2 ATP + L-Glutamine + H2O + Bicarbonate → 2 ADP + Carbamoyl phosphate + L-Glutamate + 2 H+ + Phosphate  (cytosol)
   Genes: WP_057805492.1 and WP_082623508.1